One subsystem of 2759694.3 (emmamglass/bacterialvaginosis_interactions), a genome-scale metabolic model of Gardnerella massiliensis: 3 reactions and 3 genes.
The model file names no subsystems; reactions are grouped by the subsystem or pathway that their identifiers have in BiGG, VMH, KEGG or MetaCyc, so a group may be only a fragment of its pathway.
Identifiers like gva:HMPREF0424_1043 are KEGG genes, often of other species, which seem to stand in for this genome's matching genes.

reaction | equation | compartment | EC | gene rule | PMID
Acetolactate Synthase | Pyruvate + H+ + 2-Oxobutyrate ⇌ CO2 + 2-Aceto-2-hydroxybutanoate | cytosol | 2.2.1.6 | gva:HMPREF0424_1043 | -
(S)-2-acetolactate pyruvate-lyase (carboxylating) | 2 Pyruvate + H+ → CO2 + (2S)-2-hydroxy-2-methyl-3-oxobutanoate | cytosol | 2.2.1.6, 4.1.3.18 | gva:HMPREF0424_1043 | -
Valine--Pyruvate Aminotransferase | L-Valine + Pyruvate ⇌ 3-Methyl-2-oxobutanoate + L-Alanine | cytosol | 2.6.1.66 | gva:HMPREF0424_0819 or gva:HMPREF0424_1311 | -

Subsystem: Valine, leucine and isoleucine biosynthesis